# Photosynthesis > photophosphorylation > photosystem II > assembly > thioredoxin (TRX-M)

Organism: Gossypium hirsutum
Source: MapMan bin assignment (PLAZA 5.0)

Genes assigned to this bin (14):
Gohir.D02G209200 Gohir.A12G023500 Gohir.D03G061701 Gohir.A04G029200 Gohir.D13G150300 Gohir.D05G357900 Gohir.A05G241300 Gohir.A04G104000 Gohir.D04G143700 Gohir.D12G024100 Gohir.D05G242600 Gohir.A13G145400 Gohir.D02G073900 Gohir.A02G067900

Identifier: 1.1.1.3.22
Parent bin: Photosynthesis > photophosphorylation > photosystem II > assembly
